Organism: Centipeda periodontii DSM 2778. Proteins placed by automatic annotation (unreviewed entries).

Sub-pathway: ADP-L-glycero-beta-D-manno-heptose from D-glycero-beta-D-manno-heptose 7-phosphate
Step 4 of 4: ADP-glyceromanno-heptose 6-epimerase (EC 5.1.3.20). Genes: rfaD (HMPREF9081_2617, F5RQM2)
  ADP-D-glycero-beta-D-manno-heptose = ADP-L-glycero-beta-D-manno-heptose [RHEA:17577]

Pathway: ADP-L-glycero-beta-D-manno-heptose biosynthesis (nucleotide-sugar biosynthesis) in Centipeda periodontii DSM 2778.
